L-tyrosine biosynthesis in Carboxydothermus pertinax

Class: Amino-acid biosynthesis. Proteins placed by automatic annotation (unreviewed entries).

Sub-pathway: (4-hydroxyphenyl)pyruvate from prephenate (NAD(+) route)
Step 1 of 1: prephenate dehydrogenase (EC 1.3.1.12). Genes: cpu_18540 (A0A1L8CWV0)
  prephenate + NAD(+) = 3-(4-hydroxyphenyl)pyruvate + CO2 + NADH [RHEA:13869]
